Dimethylallyl diphosphate biosynthesis in Paraconexibacter algicola

Class: Isoprenoid biosynthesis. Proteins placed by automatic annotation (unreviewed entries).

Sub-pathway: dimethylallyl diphosphate from (2E)-4-hydroxy-3-methylbutenyl diphosphate
Step 1 of 1: 4-hydroxy-3-methylbut-2-enyl diphosphate reductase (EC 1.17.7.4). Genes: ispH (C7Y72_15705, A0A2T4UF49)
  isopentenyl diphosphate + 2 oxidized [2Fe-2S]-[ferredoxin] + H2O = (2E)-4-hydroxy-3-methylbut-2-enyl diphosphate + 2 reduced [2Fe-2S]-[ferredoxin] + 2 H(+) [RHEA:24488]
  dimethylallyl diphosphate + 2 oxidized [2Fe-2S]-[ferredoxin] + H2O = (2E)-4-hydroxy-3-methylbut-2-enyl diphosphate + 2 reduced [2Fe-2S]-[ferredoxin] + 2 H(+) [RHEA:24825]
